N(7)-methylguanine-tRNA biosynthesis in Rubripirellula reticaptiva

Class: tRNA modification. Proteins placed by automatic annotation (unreviewed entries).

Member: tRNA (guanine(46)-N(7))-methyltransferase (EC 2.1.1.33). Genes: trmB (Poly59_20470, A0A5C6F6N4)
  guanosine(46) in tRNA + S-adenosyl-L-methionine = N(7)-methylguanosine(46) in tRNA + S-adenosyl-L-homocysteine [RHEA:42708]
